A KEGG organism pathway
Organism: Polaribacter pectinis (Prokaryotes > Bacteria > Bacteroidota > Polaribacter)
Projected from a reference pathway through KEGG orthologs, so not all of it need apply to this organism.

[Reaction sequence 1]
(1) L-Methionine => S-Adenosyl-L-methionine. Orthophosphate + Diphosphate + S-Adenosyl-L-methionine <=> ATP + L-Methionine + H2O (R00177, EC 2.5.1.6). Catalysed by S-adenosylmethionine synthetase: H9W90_09720.
(2) S-Adenosyl-L-methionine => S-Adenosyl-L-homocysteine. S-Adenosyl-L-methionine + DNA cytosine <=> S-Adenosyl-L-homocysteine + 5-Methylcytosine in DNA (R04858, EC 2.1.1.37). Catalysed by DNA (cytosine-5)-methyltransferase 1: H9W90_07995.
(3) S-Adenosyl-L-homocysteine => L-Homocysteine. S-Adenosyl-L-homocysteine + H2O <=> Adenosine + L-Homocysteine (R00192, EC 3.13.2.1). Catalysed by adenosylhomocysteinase: H9W90_10965.
(4) L-Serine + L-Homocysteine => L-Cystathionine. L-Serine + L-Homocysteine <=> L-Cystathionine + H2O (R01290, EC 4.2.1.22). Catalysed by cystathionine beta-synthase: H9W90_05180, H9W90_05710.

[Reaction sequence 2 (genes listed for only part of it)]
(1) L-Aspartate => 4-Phospho-L-aspartate. ATP + L-Aspartate <=> ADP + 4-Phospho-L-aspartate (R00480, EC 2.7.2.4). Catalysed by aspartate kinase: H9W90_11275; bifunctional aspartokinase / homoserine dehydrogenase 1: thrA (H9W90_09710), thrA (H9W90_13905).
(2) 4-Phospho-L-aspartate => L-Aspartate 4-semialdehyde. L-Aspartate 4-semialdehyde + Orthophosphate + NADP+ <=> 4-Phospho-L-aspartate + NADPH + H+ (R02291, EC 1.2.1.11). Catalysed by aspartate-semialdehyde dehydrogenase: H9W90_13140.
(3) L-Aspartate 4-semialdehyde <=> L-Homoserine. L-Homoserine + NAD+ <=> L-Aspartate 4-semialdehyde + NADH + H+ (R01773, EC 1.1.1.3). Catalysed by bifunctional aspartokinase / homoserine dehydrogenase 1: thrA. Alternatively: L-Homoserine + NADP+ <=> L-Aspartate 4-semialdehyde + NADPH + H+ (R01775, EC 1.1.1.3). Catalysed by bifunctional aspartokinase / homoserine dehydrogenase 1: thrA.
(4) L-Homoserine <=> O-Succinyl-L-homoserine. Reaction R01777. No gene is listed for this step.
(5) O-Succinyl-L-homoserine => L-Cystathionine. Reaction R03260. No gene is listed for this step.
(6) From the product of step 3: L-Homoserine => O-Phospho-L-homoserine. ATP + L-Homoserine <=> ADP + O-Phospho-L-homoserine (R01771, EC 2.7.1.39). Catalysed by homoserine kinase: H9W90_13900.
(7) O-Phospho-L-homoserine => L-Cystathionine. Reaction R13363. No gene is listed for this step.
(8) L-Cystathionine => L-Homocysteine. L-Cystathionine + H2O <=> L-Homocysteine + Ammonia + Pyruvate (R01286, EC 4.4.1.13). Catalysed by cysteine-S-conjugate beta-lyase: H9W90_05125, H9W90_14985.
(9) L-Homocysteine => L-Methionine. 5-Methyltetrahydrofolate + L-Homocysteine <=> Tetrahydrofolate + L-Methionine (R00946, EC 2.1.1.13). Catalysed by 5-methyltetrahydrofolate--homocysteine methyltransferase: metH (H9W90_09635), H9W90_09640.

[Further reactions]
- L-Serine <=> O-Acetyl-L-serine. L-Serine + Acetyl-CoA <=> O-Acetyl-L-serine + CoA (R00586, EC 2.3.1.30). Catalysed by serine O-acetyltransferase: H9W90_09650.
- L-Methionine => Methanethiol. L-Methionine + H2O <=> Methanethiol + Ammonia + 2-Oxobutanoate (R00654, EC 4.4.1.11). Catalysed by methionine-gamma-lyase: H9W90_09540.
- Methanethiol => L-Methionine. O-Acetyl-L-homoserine + Methanethiol <=> L-Methionine + Acetate (R00651, EC 2.5.1.49). Catalysed by O-acetylhomoserine (thiol)-lyase: H9W90_09715.
- O-Acetyl-L-homoserine => L-Homocysteine. O-Acetyl-L-homoserine + Hydrogen sulfide <=> L-Homocysteine + Acetate (R01287, EC 2.5.1.49). Catalysed by O-acetylhomoserine (thiol)-lyase: H9W90_09715.
- O-Acetyl-L-homoserine => L-Homocysteine. O-Acetyl-L-homoserine + Thiosulfate + Thioredoxin + H+ <=> L-Homocysteine + Sulfite + Thioredoxin disulfide + Acetate (R02026). Catalysed by O-acetylhomoserine (thiol)-lyase: H9W90_09715.
- 2-Oxobutanoate <=> (S)-2-Aminobutanoate. (S)-2-Aminobutanoate + 2-Oxoglutarate <=> 2-Oxobutanoate + L-Glutamate (R10991, EC 2.6.1.42). Catalysed by branched-chain amino acid aminotransferase: H9W90_00400, H9W90_06485.
- gamma-L-Glutamyl-L-2-aminobutyrate => Ophthalmate. ATP + gamma-L-Glutamyl-L-2-aminobutyrate + Glycine <=> ADP + Orthophosphate + Ophthalmate (R10994, EC 6.3.2.3). Catalysed by glutathione synthase: gshB (H9W90_04875).
- O-Succinyl-L-homoserine => L-Homocysteine. O-Succinyl-L-homoserine + Hydrogen sulfide <=> L-Homocysteine + Succinate (R01288, EC 2.5.1.-). Catalysed by O-succinylhomoserine sulfhydrylase: H9W90_09705.
- L-Cysteine <=> Pyruvate. L-Cysteine + H2O <=> Hydrogen sulfide + Pyruvate + Ammonia (R00782, EC 4.4.1.13). Catalysed by cysteine-S-conjugate beta-lyase: H9W90_05125, H9W90_14985.
- 3-Sulfino-L-alanine => 3-Sulfinylpyruvate. 3-Sulfino-L-alanine + 2-Oxoglutarate <=> 3-Sulfinylpyruvate + L-Glutamate (R02619, EC 2.6.1.1). Catalysed by aspartate aminotransferase: H9W90_05625, H9W90_09190.
- Mercaptopyruvate => Pyruvate. Mercaptopyruvate + Thioredoxin <=> Hydrogen sulfide + Pyruvate + Thioredoxin disulfide (R03105, EC 2.8.1.2). Catalysed by thiosulfate/3-mercaptopyruvate sulfurtransferase: H9W90_04870.
- L-Cysteine <=> Mercaptopyruvate. L-Cysteine + 2-Oxoglutarate <=> Mercaptopyruvate + Glutamate (R00896, EC 2.6.1.1). Catalysed by aspartate aminotransferase: H9W90_05625, H9W90_09190.
- L-Cysteate <=> 3-Sulfopyruvate. L-Cysteate + 2-Oxoglutarate <=> 3-Sulfopyruvate + L-Glutamate (R02433, EC 2.6.1.1). Catalysed by aspartate aminotransferase: H9W90_05625, H9W90_09190.
- L-Cysteine <=> D-Cysteine (R00903, EC 5.1.1.10). Catalysed by amino-acid racemase: H9W90_05025.
- L-Cystine => Thiocysteine. L-Cystine + H2O <=> Pyruvate + Ammonia + Thiocysteine (R02408, EC 4.4.1.13). Catalysed by cysteine-S-conjugate beta-lyase: H9W90_05125, H9W90_14985.
- L-Serine => Dehydroalanine. L-Serine <=> Dehydroalanine + H2O (R00590, EC 4.3.1.17). Catalysed by L-serine dehydratase: H9W90_08075.
- O-Phospho-L-serine <=> 3-Phosphonooxypyruvate. O-Phospho-L-serine + 2-Oxoglutarate <=> 3-Phosphonooxypyruvate + L-Glutamate (R04173, EC 2.6.1.52). Catalysed by phosphoserine aminotransferase: serC (H9W90_03635).
- 3-Phosphonooxypyruvate <=> 3-Phospho-D-glycerate. 3-Phospho-D-glycerate + NAD+ <=> 3-Phosphonooxypyruvate + NADH + H+ (R01513, EC 1.1.1.95). Catalysed by D-3-phosphoglycerate dehydrogenase / 2-oxoglutarate reductase: H9W90_03630, serA (H9W90_08200), H9W90_12745.
- 1-Aminocyclopropane-1-carboxylate => 2-Oxobutanoate. 1-Aminocyclopropane-1-carboxylate + H2O <=> 2-Oxobutanoate + Ammonia (R00997, EC 3.5.99.7). Catalysed by 1-aminocyclopropane-1-carboxylate deaminase: H9W90_09770.
- O-Acetyl-L-serine => S-Sulfo-L-cysteine. O-Acetyl-L-serine + Thiosulfate <=> S-Sulfo-L-cysteine + Acetate (R03132, EC 2.5.1.144). Catalysed by S-sulfo-L-cysteine synthase (O-acetyl-L-serine-dependent): cysM (H9W90_09645).
- L-Methionine S-oxide => L-Methionine. L-Methionine + Thioredoxin disulfide + H2O <=> L-Methionine S-oxide + Thioredoxin (R02025, EC 1.8.4.14). Catalysed by L-methionine (R)-S-oxide reductase: H9W90_11100.
- (2R)-3-Sulfolactate <=> 3-Sulfopyruvate. (2R)-3-Sulfolactate + NAD+ <=> 3-Sulfopyruvate + NADH + H+ (R07136, EC 1.1.1.37). Catalysed by malate dehydrogenase: mdh (H9W90_08980).

[Compounds on the reference map, across all species]
S-Adenosyl-L-methionine; S-Adenosyl-L-homocysteine; Pyruvate; L-Alanine; L-Aspartate; Glutathione; Sulfate; L-Serine; L-Methionine; Sulfite; L-Cysteine; 2-Oxobutanoate; L-Homocysteine; 5'-Methylthioadenosine; 3-Phospho-D-glycerate; L-Homoserine; Hydrogen sulfide; Methanethiol; L-Aspartate 4-semialdehyde; L-Cystine; L-Cysteate; 3-Sulfino-L-alanine; D-Cysteine; Mercaptopyruvate; O-Acetyl-L-serine; O-Phospho-L-serine; O-Acetyl-L-homoserine; O-Succinyl-L-homoserine; S-Adenosylmethioninamine; 4-Methylthio-2-oxobutanoic acid; 1-Aminocyclopropane-1-carboxylate; L-Homocystine; Thiocysteine; Dehydroalanine; L-Cystathionine; (S)-2-Aminobutanoate; L-Methionine S-oxide; 4-Phospho-L-aspartate; 5-Methylthio-D-ribose; N-Formylmethionine; 3-Phosphonooxypyruvate; S-Inosyl-L-homocysteine; S-Ribosyl-L-homocysteine; S-Methyl-5-thio-D-ribose 1-phosphate; S-Methyl-5-thio-D-ribulose 1-phosphate; Nicotianamine; Aminoacyl-L-methionine; S-Glutathionyl-L-cysteine; 3-Sulfinylpyruvate; 3-Sulfopyruvate; 3-Mercaptolactate; S-Sulfo-L-cysteine; Ethylene; 3-(Methylthio)propanoate; Sulfur dioxide; 1-Deoxy-D-xylulose 5-phosphate; HSO3-; (S)-3-Sulfolactate; (2R)-3-Sulfolactate; 1,2-Dihydroxy-5-(methylthio)pent-1-en-3-one; 2,3-Diketo-5-methylthiopentyl-1-phosphate; 2-Hydroxy-3-keto-5-methylthiopentenyl-1-phosphate; N-Acyl-L-homoserine lactone; 5'-S-Methyl-5'-thioinosine; gamma-L-Glutamyl-L-2-aminobutyrate; Ophthalmate; S-Methyl-1-thio-D-xylulose 5-phosphate

Name of this pathway: Cysteine and methionine metabolism - Polaribacter pectinis
KEGG pathway ppec00270
Class: Metabolism > Amino acid metabolism

Cysteine and methionine are sulfur-containing amino acids. Cysteine is synthesized from serine through different pathways in different organism groups. In bacteria and plants, cysteine is converted from serine (via acetylserine) by transfer of hydrogen sulfide. In animals, methionine-derived homocysteine is used as sulfur source and its condensation product with serine (cystathionine) is converted to cysteine. Cysteine is metabolized to pyruvate in multiple routes. Methionine is an essential amino acid, which animals cannot synthesize. In bacteria and plants, methionine is synthesized from aspartate. S-Adenosylmethionine (SAM), synthesized from methionine and ATP, is a methyl group donor in many important transfer reactions including DNA methylation for regulation of gene expression. SAM may also be used to regenerate methionine in the methionine salvage pathway.

[Modules complete in this genome]
- Methionine degradation (M00035)

[Related pathways]
- Glycolysis / Gluconeogenesis; Alanine, aspartate and glutamate metabolism; Glycine, serine and threonine metabolism; Valine, leucine and isoleucine biosynthesis; Taurine and hypotaurine metabolism; Glutathione metabolism; Pyruvate metabolism; Propanoate metabolism; Pantothenate and CoA biosynthesis; Terpenoid backbone biosynthesis; Sulfur metabolism
